TRNA-queuosine biosynthesis in Salibacter halophilus

Class: tRNA modification. Proteins placed by automatic annotation (unreviewed entries).

Member: tRNA-guanosine(34) preQ1 transglycosylase (EC 2.4.2.29). Genes: tgt (F3059_11955, A0A6N6M1R5)
  7-aminomethyl-7-carbaguanine + guanosine(34) in tRNA = 7-aminomethyl-7-carbaguanosine(34) in tRNA + guanine [RHEA:24104]
Member: S-adenosylmethionine:tRNA ribosyltransferase-isomerase (EC 2.4.99.17). Genes: queA (F3059_10405, A0A6N6M6W2)
  7-aminomethyl-7-carbaguanosine(34) in tRNA + S-adenosyl-L-methionine = epoxyqueuosine(34) in tRNA + adenine + L-methionine + 2 H(+) [RHEA:32155]
Member: epoxyqueuosine reductase (EC 1.17.99.6). Genes: queG (F3059_09940, A0A6N6M2L3)
  epoxyqueuosine(34) in tRNA + AH2 = queuosine(34) in tRNA + A + H2O [RHEA:32159]
